# Polycomb repressive complex - Patiria miniata (bat star)
KEGG pathway pmin03083
Organism: Patiria miniata (bat star) (Eukaryotes > Animals > other Deuterostomes > Echinoderms)
Genes are placed on KEGG's reference pathway by orthology. The organism may not use every step.
Only part of this genome's gene assignments is listed here.
Class: Genetic Information Processing > Chromosome

## Genes
skp1 (119731664): S-phase kinase-associated protein 1 [K03094]
119720542: casein kinase II subunit beta [K03115]
119728960: histone deacetylase 1/2 [K06067; EC 3.5.1.98]
119731683: ubiquitin-conjugating enzyme E2 D [K06689; EC 2.3.2.23]
rbbp4 (119730364): histone-binding protein RBBP4 [K10752]
wdr5 (119719933): COMPASS component SWD3 [K14963]
